Fatty acid beta-oxidation in Nitrosomonas mobilis

Class: Lipid metabolism. Proteins placed by automatic annotation (unreviewed entries).

Member: long-chain-acyl-CoA dehydrogenase (EC 1.3.8.8); medium-chain acyl-CoA dehydrogenase (EC 1.3.8.7). Genes: fadE (NSMM_280008, A0A1G5SCJ5)
  a long-chain 2,3-saturated fatty acyl-CoA + oxidized [electron-transfer flavoprotein] + H(+) = a long-chain (2E)-enoyl-CoA + reduced [electron-transfer flavoprotein] [RHEA:17721]
  a medium-chain 2,3-saturated fatty acyl-CoA + oxidized [electron-transfer flavoprotein] + H(+) = a medium-chain (2E)-enoyl-CoA + reduced [electron-transfer flavoprotein] [RHEA:14477]
Member: 3-hydroxyacyl-CoA dehydrogenase (EC 1.1.1.35). Genes: NSMM_850003 (A0A1G5SIA7)
  a (3S)-3-hydroxyacyl-CoA + NAD(+) = a 3-oxoacyl-CoA + NADH + H(+) [RHEA:22432]
